Organism: Citrus x clementina. Proteins placed by automatic annotation (unreviewed entries).

Member: beta-ketoacyl-[acyl-carrier-protein] synthase III (EC 2.3.1.180). Genes: CICLE_v10020462mg (V4TPG2)
  malonyl-[ACP] + acetyl-CoA + H(+) = 3-oxobutanoyl-[ACP] + CO2 + CoA [RHEA:12080]
Member: 3-oxoacyl-[acyl-carrier-protein] reductase (EC 1.1.1.100). Genes: CICLE_v10032120mg (V4SU16)
  a (3R)-hydroxyacyl-[ACP] + NADP(+) = a 3-oxoacyl-[ACP] + NADPH + H(+) [RHEA:17397]
Member: very-long-chain 3-oxoacyl-CoA synthase (EC 2.3.1.199). Genes: CICLE_v10004792mg (V4RH80), CICLE_v10028243mg (V4RQ17), CICLE_v10028377mg (V4RTJ4), CICLE_v10004736mg (V4RZJ1), CICLE_v10006481mg (V4S847), CICLE_v10004738mg (V4S8T4), CICLE_v10003754mg (V4T0H3), CICLE_v10000889mg (V4T4Z9), CICLE_v10003348mg (V4T6D3), CICLE_v10019672mg (V4TCD3), CICLE_v10031467mg (V4TI23), CICLE_v10007916mg (V4TUQ3), CICLE_v10007953mg (V4U045), CICLE_v10007020mg (V4U255), CICLE_v10006419mg (V4U260), CICLE_v10008053mg (V4UJR0), CICLE_v10008045mg (V4UMZ1), CICLE_v10011503mg (V4UQL6), CICLE_v10031329mg (V4VEL4)
  a very-long-chain acyl-CoA + malonyl-CoA + H(+) = a very-long-chain 3-oxoacyl-CoA + CO2 + CoA [RHEA:32727]
Member: very-long-chain (3R)-3-hydroxyacyl-CoA dehydratase (EC 4.2.1.134). Genes: CICLE_v10029246mg (V4SBU1)
  a very-long-chain (3R)-3-hydroxyacyl-CoA = a very-long-chain (2E)-enoyl-CoA + H2O [RHEA:45812]
Other members. Genes: CICLE_v10012287mg (V4SSD8), CICLE_v10012388mg (V4SUT6)

Pathway: fatty acid biosynthesis (lipid metabolism) in Citrus x clementina.
